Pathway: Carbon fixation in photosynthetic organisms - Paraburkholderia graminis
KEGG pathway pgp00710
Organism: Paraburkholderia graminis (Prokaryotes > Bacteria > Betaproteobacteria > Paraburkholderia)
Projected from a reference pathway through KEGG orthologs, so not all of it need apply to this organism.
Class: Metabolism > Energy metabolism

[Reductive pentose phosphate cycle (Calvin cycle) (module M00165, complete in this genome)]
Step 1: CO2 + D-Ribulose 1,5-bisphosphate => 3-Phospho-D-glycerate. D-Ribulose 1,5-bisphosphate + CO2 + H2O <=> 2 3-Phospho-D-glycerate (R00024, EC 4.1.1.39). Catalysed by ribulose-bisphosphate carboxylase large chain: rbcL (CUJ91_21420); ribulose-bisphosphate carboxylase small chain: CUJ91_21425.
Step 2: 3-Phospho-D-glycerate => 3-Phospho-D-glyceroyl phosphate. ATP + 3-Phospho-D-glycerate <=> ADP + 3-Phospho-D-glyceroyl phosphate (R01512, EC 2.7.2.3). Catalysed by phosphoglycerate kinase: pgk (CUJ91_14790).
Step 3: 3-Phospho-D-glyceroyl phosphate => D-Glyceraldehyde 3-phosphate. D-Glyceraldehyde 3-phosphate + Orthophosphate + NAD+ <=> 3-Phospho-D-glyceroyl phosphate + NADH + H+ (R01061, EC 1.2.1.12). Catalysed by glyceraldehyde 3-phosphate dehydrogenase (phosphorylating): gap (CUJ91_15320).
Step 4: D-Glyceraldehyde 3-phosphate <=> Glycerone phosphate (R01015, EC 5.3.1.1). Catalysed by triosephosphate isomerase (TIM): CUJ91_05860.
Step 5: D-Glyceraldehyde 3-phosphate + Glycerone phosphate => D-Fructose 1,6-bisphosphate. D-Fructose 1,6-bisphosphate <=> Glycerone phosphate + D-Glyceraldehyde 3-phosphate (R01068, EC 4.1.2.13). Catalysed by fructose-bisphosphate aldolase, class I: CUJ91_23255; fructose-bisphosphate aldolase, class II: CUJ91_14780, CUJ91_21450.
Step 6: D-Fructose 1,6-bisphosphate => D-Fructose 6-phosphate. D-Fructose 1,6-bisphosphate + H2O <=> D-Fructose 6-phosphate + Orthophosphate (R00762, EC 3.1.3.11). Catalysed by fructose-1,6-bisphosphatase I / sedoheptulose-1,7-bisphosphatase: CUJ91_21435; fructose-1,6-bisphosphatase I: CUJ91_13750.
Step 7: D-Fructose 6-phosphate + D-Glyceraldehyde 3-phosphate <=> D-Erythrose 4-phosphate + D-Xylulose 5-phosphate (R01067, EC 2.2.1.1). Catalysed by transketolase: tkt (CUJ91_15325), CUJ91_19000, CUJ91_19005, tkt (CUJ91_21445), tkt (CUJ91_23165), CUJ91_30620, CUJ91_30625.
Step 8: D-Erythrose 4-phosphate + Glycerone phosphate => Sedoheptulose 1,7-bisphosphate. Sedoheptulose 1,7-bisphosphate <=> Glycerone phosphate + D-Erythrose 4-phosphate (R01829, EC 4.1.2.13). Catalysed by fructose-bisphosphate aldolase, class I: CUJ91_23255; fructose-bisphosphate aldolase, class II: CUJ91_14780, CUJ91_21450.
Step 9: From the product of step 7: D-Erythrose 4-phosphate + D-Fructose 6-phosphate => Sedoheptulose 7-phosphate + D-Glyceraldehyde 3-phosphate. Sedoheptulose 7-phosphate + D-Glyceraldehyde 3-phosphate <=> D-Erythrose 4-phosphate + D-Fructose 6-phosphate (R08575, EC 2.2.1.2). Catalysed by transaldolase: tal (CUJ91_05015).
Step 10: From the product of step 8: Sedoheptulose 1,7-bisphosphate => Sedoheptulose 7-phosphate. Sedoheptulose 1,7-bisphosphate + H2O <=> Sedoheptulose 7-phosphate + Orthophosphate (R01845, EC 3.1.3.11, 3.1.3.37). Catalysed by fructose-1,6-bisphosphatase I / sedoheptulose-1,7-bisphosphatase: CUJ91_21435.
Step 11: Sedoheptulose 7-phosphate + D-Glyceraldehyde 3-phosphate <=> D-Ribose 5-phosphate + D-Xylulose 5-phosphate (R01641, EC 2.2.1.1). Catalysed by transketolase: tkt, CUJ91_19000, CUJ91_19005, CUJ91_30620, CUJ91_30625.
Step 12: D-Ribose 5-phosphate <=> D-Ribulose 5-phosphate (R01056, EC 5.3.1.6). Catalysed by ribose 5-phosphate isomerase A: CUJ91_07585.
Step 13: From the product of step 11: D-Xylulose 5-phosphate => D-Ribulose 5-phosphate. D-Ribulose 5-phosphate <=> D-Xylulose 5-phosphate (R01529, EC 5.1.3.1). Catalysed by ribulose-phosphate 3-epimerase: CUJ91_15865, rpe (CUJ91_21455), CUJ91_31820.
Step 14: D-Ribulose 5-phosphate => D-Ribulose 1,5-bisphosphate. ATP + D-Ribulose 5-phosphate <=> ADP + D-Ribulose 1,5-bisphosphate (R01523, EC 2.7.1.19). Catalysed by phosphoribulokinase: CUJ91_21440.

[CAM (Crassulacean acid metabolism), dark (module M00168, complete in this genome)]
Step 1: Phosphoenolpyruvate + CO2 => Oxaloacetate. Orthophosphate + Oxaloacetate <=> H2O + Phosphoenolpyruvate + CO2 (R00345, EC 4.1.1.31). Catalysed by phosphoenolpyruvate carboxylase: CUJ91_04265.
Step 2: Oxaloacetate => (S)-Malate. (S)-Malate + NAD+ <=> Oxaloacetate + NADH + H+ (R00342, EC 1.1.1.37). Catalysed by malate dehydrogenase: CUJ91_30560.

[Further reactions]
* (S)-Malate <=> Pyruvate + CO2. (S)-Malate + NADP+ <=> Pyruvate + CO2 + NADPH + H+ (R00216, EC 1.1.1.40). Catalysed by malate dehydrogenase (oxaloacetate-decarboxylating)(NADP+): CUJ91_15355, CUJ91_16795.

[Modules complete in this genome]
* CAM (Crassulacean acid metabolism), dark (M00168)
* Reductive pentose phosphate cycle (Calvin cycle) (M00165)
